EMBL GEMs Promicromonospora sukumoe 327MFSha3 1: Inorganic Ion Transport and Metabolism
Organism: Promicromonospora sukumoe 327MFSha3 1
35 reactions and 22 genes.
The model file names no subsystems; reactions are grouped by the subsystem or pathway that their identifiers have in BiGG, VMH, KEGG or MetaCyc, so a group may be only a fragment of its pathway.

reaction | equation | compartment | EC | gene rule | PMID
CLt3_2pp: Chloride transport out via proton antiport (2:1) (periplasm) | H+ [cytosol] + 2 Chloride [periplasm] -> 2 Chloride [cytosol] + H+ [periplasm] | several | - | - | -
COBALT2abcpp: Cobalt (Co+2) ABC transporter (periplasm) | ATP [cytosol] + Co2+ [cytosol] + H2O [cytosol] -> ADP [cytosol] + H+ [cytosol] + Phosphate [cytosol] + Co2+ [periplasm] | several | - | WP_020017192.1 | -
COBALT2t3pp: Cobalt (Co+2) transport out via proton antiport (periplasm) | Co2+ [cytosol] + H+ [periplasm] -> H+ [cytosol] + Co2+ [periplasm] | several | - | WP_020014762.1 or WP_020018286.1 | -
CU1Opp: Cuprous Oxidase (Cu+1) | 4 Cu+ + 4 H+ + O2 -> 4 Cu2+ + 2 H2O | periplasm | 1.16.3 | WP_020014516.1 or WP_020015486.1 | -
CU2abcpp: Copper (Cu+2) ABC transporter (periplasm) | ATP [cytosol] + Cu2+ [cytosol] + H2O [cytosol] -> ADP [cytosol] + H+ [cytosol] + Phosphate [cytosol] + Cu2+ [periplasm] | several | 3.6.3.4 | WP_020012968.1 or WP_020017192.1 | -
ENTERGLCT1: Glycosyl transferase | Enterochelin + UDPglucose -> H+ + UDP + Enterobactin monoglycosylated | cytosol | - | WP_020014364.1 | -
ENTERGLCT2: Glycosyl transferase | UDPglucose + Enterobactin monoglycosylated -> H+ + UDP + Salmochelin-S4 | cytosol | - | WP_020014364.1 | -
FDMO: FMNH2-dependent monooxygenase | Reduced FMN + Isethionic acid + O2 -> FMN + Glycolaldehyde + H+ + H2O + Sulfite | cytosol | 1.14.14.5 | WP_020014598.1 or WP_020014798.1 or WP_020014836.1 or WP_020016641.1 | -
FDMO2: FMNH2-dependent monooxygenase (methanesulfonate) | Reduced FMN + Methanesulfonate + O2 -> Formaldehyde + FMN + H+ + H2O + Sulfite | cytosol | 1.14.14.5 | WP_020014598.1 or WP_020014798.1 or WP_020014836.1 or WP_020016641.1 | -
FDMO3: FMNH2-dependent monooxygenase (ethanesulfonate) | Ethanesulfonate + Reduced FMN + O2 -> Acetaldehyde + FMN + H+ + H2O + Sulfite | cytosol | - | WP_020014598.1 or WP_020014798.1 or WP_020014836.1 or WP_020016641.1 | -
FDMO4: FMNH2-dependent monooxygenase (butanesulfonate) | Butanesulfonate + Reduced FMN + O2 -> Butanal + FMN + H+ + H2O + Sulfite | cytosol | 1.14.14.5 | WP_020014798.1 or WP_020014836.1 or WP_020016641.1 | -
FDMO6: FMNH2-dependent monooxygenase (sulfoacetate) | Reduced FMN + O2 + Sulfoacetate -> FMN + Glyoxylate + H+ + H2O + Sulfite | cytosol | - | WP_020014798.1 or WP_020014836.1 or WP_020016641.1 | -
FE2abcpp: Iron (II) transport via ABC system (periplasm) | ATP [cytosol] + H2O [cytosol] + Fe2+ [periplasm] -> ADP [cytosol] + Fe2+ [cytosol] + H+ [cytosol] + Phosphate [cytosol] | several | - | WP_020014052.1 or WP_020016561.1 | -
FE2t2pp: Iron (II) transport in via proton symport (periplasm) | Fe2+ [periplasm] + H+ [periplasm] -> Fe2+ [cytosol] + H+ [cytosol] | several | - | WP_020017823.1 | -
FEENTERtex: Enterochelin transport (secretion periplasm) | Enterochelin [periplasm] + H+ [periplasm] -> H+ [cytosol] + Enterochelin [extracellular space] | several | - | - | -
FEROpp: Ferroxidase | 4 Fe2+ + 4 H+ + O2 -> 4 Fe3+ + 2 H2O | periplasm | 1.16.3.1 | WP_020014516.1 or WP_020015486.1 | -
MG2uabcpp: Magnesium (Mg+2) ABC transporter (ubtake, periplasm) | ATP [cytosol] + H2O [cytosol] + Magnesium [periplasm] -> ADP [cytosol] + H+ [cytosol] + Magnesium [cytosol] + Phosphate [cytosol] | several | 3.6.3.2 | WP_020014264.1 | -
MN2t3pp: Manganese (Mn+2) transport out via proton antiport (periplasm) | Mn2+ [cytosol] + H+ [periplasm] -> H+ [cytosol] + Mn2+ [periplasm] | several | - | WP_020014762.1 or WP_020018286.1 | -
NAt3_2pp: Sodium proton antiporter (H:NA is 2) (periplasm) | Sodium [cytosol] + 2 H+ [periplasm] -> 2 H+ [cytosol] + Sodium [periplasm] | several | - | WP_084468250.1 | -
NAt3pp: Sodium transport out via proton antiport (cytoplasm to periplasm) | Sodium [cytosol] + H+ [periplasm] -> H+ [cytosol] + Sodium [periplasm] | several | - | WP_020013320.1 or WP_020015852.1 | -
NH4tpp: Ammonia reversible transport (periplasm) | Ammonium [periplasm] <-> Ammonium [cytosol] | several | - | none (spontaneous) | -
O2tpp: O2 transport via diffusion (periplasm) | O2 [periplasm] <-> O2 [cytosol] | several | - | none (spontaneous) | -
PIt2rpp: Phosphate reversible transport via symport (periplasm) | H+ [periplasm] + Phosphate [periplasm] <-> H+ [cytosol] + Phosphate [cytosol] | several | - | WP_020015777.1 | -
SALCHS4tex: Salmochelin S4 transport secretion periplasm | H+ [periplasm] + Salmochelin-S4 [periplasm] -> H+ [cytosol] + Salmochelin-S4 [extracellular space] | several | - | - | -
SO4t2pp: Sulfate transport in via proton symport (periplasm to cytoplasm) | H+ [periplasm] + Sulfate [periplasm] -> H+ [cytosol] + Sulfate [cytosol] | several | - | - | -
ZN2abcpp: Zinc (Zn+2) ABC transporter, efflux (periplasm) | ATP [cytosol] + H2O [cytosol] + Zinc [cytosol] -> ADP [cytosol] + H+ [cytosol] + Phosphate [cytosol] + Zinc [periplasm] | several | 3.6.3.5 | WP_020017192.1 | -
ZN2t3pp: Zinc (Zn+2) transport out via proton antiport (periplasm) | Zinc [cytosol] + H+ [periplasm] -> H+ [cytosol] + Zinc [periplasm] | several | - | WP_020014762.1 or WP_020018286.1 | -
CD2abcpp: Cadmium (Cd+2) ABC transporter (periplasm) | ATP [cytosol] + Cadmium [cytosol] + H2O [cytosol] -> ADP [cytosol] + H+ [cytosol] + Phosphate [cytosol] + Cadmium [periplasm] | several | 3.6.3.46 | WP_020017192.1 | -
CD2tpp: Cadmium (+2) transport in via permease (no H+) | Cadmium [periplasm] -> Cadmium [cytosol] | several | - | - | -
CD2t3pp: Cadmium (Cd+2) transport out via proton antiport (periplasm) | Cadmium [cytosol] + H+ [periplasm] -> H+ [cytosol] + Cadmium [periplasm] | several | - | WP_020014762.1 or WP_020018286.1 | -
Kt2pp: Potassium transport in via proton symport (periplasm) | H+ [periplasm] + Potassium [periplasm] -> H+ [cytosol] + Potassium [cytosol] | several | - | WP_033326392.1 or WP_051109650.1 | -
Kt3pp: Potassium transport out via proton antiport (periplasm) | Potassium [cytosol] + H+ [periplasm] -> H+ [cytosol] + Potassium [periplasm] | several | - | WP_020013320.1 or WP_020015852.1 or WP_020017656.1 | -
NI2abcpp: Nickle (Ni+2) ABC transporter (periplasm) | ATP [cytosol] + H2O [cytosol] + Nickel [cytosol] -> ADP [cytosol] + H+ [cytosol] + Phosphate [cytosol] + Nickel [periplasm] | several | 3.6.3.24 | WP_020017192.1 | -
NI2tpp: Nickel (+2) transport in via permease (no H+) | Nickel [periplasm] -> Nickel [cytosol] | several | - | - | -
NI2t3pp: Nickle (Ni+2) transport out via proton antiport (periplasm) | Nickel [cytosol] + H+ [periplasm] -> H+ [cytosol] + Nickel [periplasm] | several | - | WP_020014762.1 or WP_020018286.1 | -